CDP-diacylglycerol biosynthesis in Parahoeflea olei

Class: Phospholipid metabolism. Proteins placed by automatic annotation (unreviewed entries).

Sub-pathway: CDP-diacylglycerol from sn-glycerol 3-phosphate
Step 3 of 3: phosphatidate cytidylyltransferase (EC 2.7.7.41). Genes: AWJ14_16685 (A0A1C1YTA8)
  a 1,2-diacyl-sn-glycero-3-phosphate + CTP + H(+) = a CDP-1,2-diacyl-sn-glycerol + diphosphate [RHEA:16229]
